A KEGG organism pathway
Organism: Pedobacter endophyticus (Prokaryotes > Bacteria > Bacteroidota > Pedobacter)
The steps and any description are KEGG's general ones. This genome's genes are matched to them by orthology.

Reactions:
- Trinitrotoluene => 4-Hydroxylamino-2,6-dinitrotoluene. Trinitrotoluene + 2 NADPH + 2 H+ <=> 4-Hydroxylamino-2,6-dinitrotoluene + 2 NADP+ + H2O (R08014, EC 1.-.-.-). Catalysed by N-ethylmaleimide reductase: IZT61_16270.
- Trinitrotoluene => 4-Hydroxylamino-2,6-dinitrotoluene. Trinitrotoluene + 2 NADH + 2 H+ <=> 4-Hydroxylamino-2,6-dinitrotoluene + 2 NAD+ + H2O (R08017, EC 1.-.-.-). Catalysed by N-ethylmaleimide reductase: IZT61_16270.
- Trinitrotoluene => 2-Hydroxylamino-4,6-dinitrotoluene. Trinitrotoluene + 2 NADH + 2 H+ <=> 2-Hydroxylamino-4,6-dinitrotoluene + 2 NAD+ + H2O (R08042, EC 1.-.-.-). Catalysed by N-ethylmaleimide reductase: IZT61_16270.

This pathway is Nitrotoluene degradation - Pedobacter endophyticus.
KEGG pathway pex00633
Class: Metabolism > Xenobiotics biodegradation and metabolism
